Organism: Halocatena pleomorpha. Proteins placed by automatic annotation (unreviewed entries).

Sub-pathway: D-glyceraldehyde 3-phosphate and glycerone phosphate from D-glucose
Step 2 of 4: glucose-6-phosphate isomerase (EC 5.3.1.9). Genes: pgi (EIK79_05630, A0A3P3RGX7)
  alpha-D-glucose 6-phosphate = beta-D-fructose 6-phosphate [RHEA:11816]

Sub-pathway: D-glyceraldehyde 3-phosphate from glycerone phosphate
Step 1 of 1: triose-phosphate isomerase (EC 5.3.1.1). Genes: tpiA (EIK79_01700, A0A3P3RL54)
  D-glyceraldehyde 3-phosphate = dihydroxyacetone phosphate [RHEA:18585]

Sub-pathway: pyruvate from D-glyceraldehyde 3-phosphate
Step 1 of 5: glyceraldehyde-3-phosphate dehydrogenase (phosphorylating) (EC 1.2.1.12); glyceraldehyde-3-phosphate dehydrogenase (NAD(P)(+)) (phosphorylating) (EC 1.2.1.59). Genes: gap (EIK79_14640, A0A3P3R672)
  D-glyceraldehyde 3-phosphate + phosphate + NAD(+) = (2R)-3-phospho-glyceroyl phosphate + NADH + H(+) [RHEA:10300]
  D-glyceraldehyde 3-phosphate + phosphate + NADP(+) = (2R)-3-phospho-glyceroyl phosphate + NADPH + H(+) [RHEA:10296]
Step 2 of 5: phosphoglycerate kinase (EC 2.7.2.3). Genes: pgk (EIK79_03875, A0A3P3RGY8)
  (2R)-3-phosphoglycerate + ATP = (2R)-3-phospho-glyceroyl phosphate + ADP [RHEA:14801]
Step 3 of 5: phosphoglycerate mutase (2,3-diphosphoglycerate-dependent) (EC 5.4.2.11); phosphoglycerate mutase (2,3-diphosphoglycerate-independent) (EC 5.4.2.12). Genes: gpmI (EIK79_06455, A0A3P3RDZ9)
  (2R)-2-phosphoglycerate = (2R)-3-phosphoglycerate [RHEA:15901]
Step 4 of 5: phosphopyruvate hydratase (EC 4.2.1.11). Genes: eno (EIK79_16445, A0A3P3R3W3)
  (2R)-2-phosphoglycerate = phosphoenolpyruvate + H2O [RHEA:10164]
Step 5 of 5: pyruvate kinase (EC 2.7.1.40). Genes: pyk (EIK79_17070, A0A3P3R345)
  pyruvate + ATP = phosphoenolpyruvate + ADP + H(+) [RHEA:18157]

Pathway: glycolysis (carbohydrate degradation) in Halocatena pleomorpha.
